# Photosynthesis > photorespiration > serine hydroxymethyltransferase (SHM)

Organism: Chara braunii
Source: MapMan bin assignment (PLAZA 5.0)

Genes assigned to this bin (5):
CBR_g11952, CBR_g12373, CBR_g20077, CBR_g22078, CBR_g40496

Identifier: 1.3.5
Parent bin: Photosynthesis > photorespiration
